Glyoxylate and dicarboxylate metabolism in unclassified Veillonellaceae (metagenomic species pangenome msp_1065)
Subsystem of Gut microbiome atlas model msp_1065, a genome-scale metabolic model of unclassified Veillonellaceae (metagenomic species pangenome msp_1065). It holds 7 reactions.
The model file names no subsystems; reactions are grouped by the subsystem or pathway that their identifiers have in BiGG, VMH, KEGG or MetaCyc, so a group may be only a fragment of its pathway.

1. glycine synthase (rxn00908), EC 2.1.2.10
   NAD + Glycine + Tetrahydrofolate ⇌ NADH + CO2 + NH3 + 5-10-Methylenetetrahydrofolate  (cytosol)

2. glycolaldehyde:NAD+ oxidoreductase (rxn00979), EC 1.2.1.21
   H2O + NAD + Glycolaldehyde → NADH + 2 H+ + Glycolate  (cytosol)

3. (S)-2-Hydroxy-acid:oxygen 2-oxidoreductase (rxn00333), EC 1.1.3.15
   O2 + Glycolate → H2O2 + Glyoxalate  (cytosol)

4. Glycolate:NADP+ oxidoreductase (rxn00324), EC 1.1.1.79, 1.1.1.26
   NADPH + Glyoxalate + H+ → NADP + Glycolate  (cytosol)

5. Glycolate:NAD+ oxidoreductase (rxn00512), EC 1.1.1.26, 1.1.1.29
   NADH + Glyoxalate + H+ → NAD + Glycolate  (cytosol)

6. D-Ribulose 1,5-bisphosphate carboxy-lyase (dimerizing) (rxn02251), EC 4.1.1.39
   O2 + D-Ribulose 1,5-bisphosphate → 2 H+ + 3-Phosphoglycerate + 2-Phosphoglycolate  (cytosol)

7. 2-Phosphoglycolate phosphohydrolase (rxn00980), EC 3.1.3.18
   H2O + 2-Phosphoglycolate → Phosphate + H+ + Glycolate  (cytosol)